Pathway: Inositol phosphate metabolism - Myxocyprinus asiaticus (Chinese sucker)
KEGG pathway masi00562
Organism: Myxocyprinus asiaticus (Chinese sucker) (Eukaryotes > Animals > Fishes > Cypriniformes)
Genes are placed on KEGG's reference pathway by orthology. The organism may not use every step.
Class: Metabolism > Carbohydrate metabolism

## Inositol phosphate metabolism, PI=> PIP2 => Ins(1,4,5)P3 => Ins(1,3,4,5)P4 (module M00130, complete in this genome)
1) 1-Phosphatidyl-D-myo-inositol => 1-Phosphatidyl-1D-myo-inositol 4-phosphate. ATP + 1-Phosphatidyl-D-myo-inositol <=> ADP + 1-Phosphatidyl-1D-myo-inositol 4-phosphate (R03361, EC 2.7.1.67). Catalysed by phosphatidylinositol 4-kinase A: pi4kab (127423837), 127432305, 127433172; phosphatidylinositol 4-kinase type 2: 127444125, 127444140, pi4k2a (127444507), 127445285; phosphatidylinositol 4-kinase B: 127452926, 127453986.
2) 1-Phosphatidyl-1D-myo-inositol 4-phosphate => 1-Phosphatidyl-D-myo-inositol 4,5-bisphosphate. ATP + 1-Phosphatidyl-1D-myo-inositol 4-phosphate <=> ADP + 1-Phosphatidyl-D-myo-inositol 4,5-bisphosphate (R03469, EC 2.7.1.68). Catalysed by 1-phosphatidylinositol-4-phosphate 5-kinase: 127415111, pip5k1aa (127420938), 127423928, 127424891, 127432349, 127433612, 127438414, 127438976, 127440426, pip5k1cb (127443016), 127452966, pip5k1ab (127454578); phosphatidylinositol-4-phosphate 5-kinase-like protein 1: 127440220.
3) 1-Phosphatidyl-D-myo-inositol 4,5-bisphosphate => D-myo-Inositol 1,4,5-trisphosphate. 1-Phosphatidyl-D-myo-inositol 4,5-bisphosphate + H2O <=> D-myo-Inositol 1,4,5-trisphosphate + 1,2-Diacyl-sn-glycerol (R03435, EC 3.1.4.11). Catalysed by phosphatidylinositol phospholipase C, gamma-1: plcg1 (127418877), 127419780; phosphatidylinositol phospholipase C, delta: plcd3b (127423281), 127431887, plcd1a (127434781), plcd4a (127438581), 127440276, 127441925, 127447171, plcd4b (127448492), 127450134, 127451951; phosphatidylinositol phospholipase C, beta: 127409602, 127410687, 127410688, 127415730, 127415731, 127416509, 127441036, 127455163, 127455164, 127455167; phosphatidylinositol phospholipase C, gamma-2: 127417260, plcg2 (127455887); phosphatidylinositol phospholipase C, epsilon: 127423120, 127427368; phosphatidylinositol phospholipase C, eta: 127414484, 127416640, 127424720, 127426246, 127427569, 127456374.
4) D-myo-Inositol 1,4,5-trisphosphate => 1D-myo-Inositol 1,3,4,5-tetrakisphosphate. ATP + D-myo-Inositol 1,4,5-trisphosphate <=> ADP + 1D-myo-Inositol 1,3,4,5-tetrakisphosphate (R03433, EC 2.7.1.127). Catalysed by 1D-myo-inositol-triphosphate 3-kinase: 127410065, itpka (127410893), 127416210, itpkcb (127416862), 127428505, 127431070, 127455015, 127456494.

## Inositol phosphate metabolism, Ins(1,3,4,5)P4 => Ins(1,3,4)P3 => myo-inositol (module M00131, complete in this genome)
1) 1D-myo-Inositol 1,3,4,5-tetrakisphosphate => 1D-myo-Inositol 1,3,4-trisphosphate. 1D-myo-Inositol 1,3,4,5-tetrakisphosphate + H2O <=> 1D-myo-Inositol 1,3,4-trisphosphate + Orthophosphate (R03430, EC 3.1.3.56). Catalysed by inositol polyphosphate 5-phosphatase INPP5A: 127411960, 127414381, 127414692, 127424312; inositol polyphosphate 5-phosphatase INPP5J/K: 127420415, 127422082, 127430108, 127432740, inpp5kb (127432842), 127433198, 127433554, 127437236.
2) 1D-myo-Inositol 1,3,4-trisphosphate => D-myo-Inositol 3,4-bisphosphate. 1D-myo-Inositol 1,3,4-trisphosphate + H2O <=> D-myo-Inositol 3,4-bisphosphate + Orthophosphate (R03427, EC 3.1.3.57). Catalysed by inositol polyphosphate 1-phosphatase: inpp1 (127428332).
3) D-myo-Inositol 3,4-bisphosphate => 1D-myo-Inositol 3-phosphate. D-myo-Inositol 3,4-bisphosphate + H2O <=> 1D-myo-Inositol 3-phosphate + Orthophosphate (R04372, EC 3.1.3.66). Catalysed by inositol polyphosphate-4-phosphatase: 127444245, 127445511, 127446613, 127447393, 127448454, 127449222.
4) 1D-myo-Inositol 3-phosphate => myo-Inositol. 1D-myo-Inositol 3-phosphate + H2O <=> myo-Inositol + Orthophosphate (R01187, EC 3.1.3.25). Catalysed by myo-inositol-1(or 4)-monophosphatase: 127431514, 127434745, impa1 (127440480), 127442376.

## Inositol phosphate metabolism, Ins(1,3,4)P3 => phytate (module M00132, complete in this genome)
1) 1D-myo-Inositol 1,3,4-trisphosphate => 1D-myo-Inositol 1,3,4,6-tetrakisphosphate. ATP + 1D-myo-Inositol 1,3,4-trisphosphate <=> ADP + 1D-myo-Inositol 1,3,4,6-tetrakisphosphate (R03429, EC 2.7.1.159). Catalysed by inositol-1,3,4-trisphosphate 5/6-kinase / inositol-tetrakisphosphate 1-kinase: 127410297, 127411334, 127416482, itpk1b (127454873).
2) 1D-myo-Inositol 1,3,4,6-tetrakisphosphate => 1D-myo-Inositol 1,3,4,5,6-pentakisphosphate. ATP + 1D-myo-Inositol 1,3,4,6-tetrakisphosphate <=> ADP + 1D-myo-Inositol 1,3,4,5,6-pentakisphosphate (R03478, EC 2.7.1.140). Catalysed by inositol-polyphosphate multikinase: 127411873, 127414416, 127423372, 127426752.
3) 1D-myo-Inositol 1,3,4,5,6-pentakisphosphate => Phytic acid. Phytic acid + ADP <=> 1D-myo-Inositol 1,3,4,5,6-pentakisphosphate + ATP (R05202, EC 2.7.1.158). Catalysed by inositol-pentakisphosphate 2-kinase: ippk (127438556), 127439247.

## Further reactions
* 1-Phosphatidyl-D-myo-inositol => Inositol 1-phosphate. 1-Phosphatidyl-D-myo-inositol + H2O <=> Inositol 1-phosphate + 1,2-Diacyl-sn-glycerol (R03332, EC 3.1.4.11, 4.6.1.13). Catalysed by phosphatidylinositol phospholipase C, gamma-1: plcg1, 127419780; 1-phosphatidylinositol phosphodiesterase: si:dkey-266f7.9 (127425630), 127453201, 127454658; phosphatidylinositol phospholipase C, delta: plcd3b, 127431887, plcd1a, plcd4a, 127440276, 127441925, 127447171, plcd4b, 127450134, 127451951; phosphatidylinositol phospholipase C, beta: 127409602, 127410687, 127410688, 127415730, 127415731, 127416509, 127441036, 127455163, 127455164, 127455167; phosphatidylinositol phospholipase C, gamma-2: 127417260, plcg2; phosphatidylinositol phospholipase C, epsilon: 127423120, 127427368; phosphatidylinositol phospholipase C, eta: 127414484, 127416640, 127424720, 127426246, 127427569, 127456374.
* Inositol 1-phosphate => myo-Inositol. Inositol 1-phosphate + H2O <=> myo-Inositol + Orthophosphate (R01185, EC 3.1.3.25). Catalysed by myo-inositol-1(or 4)-monophosphatase: 127431514, 127434745, impa1, 127442376.
* 3-Oxopropanoate => Acetyl-CoA. 3-Oxopropanoate + CoA + NAD+ <=> Acetyl-CoA + CO2 + NADH + H+ (R00705, EC 1.2.1.18, 1.2.1.27). Catalysed by malonate-semialdehyde dehydrogenase (acetylating) / methylmalonate-semialdehyde dehydrogenase: 127411326, aldh6a1 (127454867).
* 3-Oxopropanoate => Acetyl-CoA. 3-Oxopropanoate + CoA + NADP+ <=> Acetyl-CoA + CO2 + NADPH + H+ (R00706, EC 1.2.1.18). Catalysed by malonate-semialdehyde dehydrogenase (acetylating) / methylmalonate-semialdehyde dehydrogenase: 127411326, aldh6a1.
* Glycerone phosphate => D-Glyceraldehyde 3-phosphate. D-Glyceraldehyde 3-phosphate <=> Glycerone phosphate (R01015, EC 5.3.1.1). Catalysed by triosephosphate isomerase (TIM): 127424941, 127452728, 127453969.
* myo-Inositol => D-Glucuronate. myo-Inositol + Oxygen <=> D-Glucuronate + H2O (R01184, EC 1.13.99.1). Catalysed by inositol oxygenase: 127456442.
* myo-Inositol => 1-Phosphatidyl-D-myo-inositol. CDP-diacylglycerol + myo-Inositol <=> CMP + 1-Phosphatidyl-D-myo-inositol (R01802, EC 2.7.8.11). Catalysed by CDP-diacylglycerol--inositol 3-phosphatidyltransferase: cdipt (127450532), 127451595.
* 1-Phosphatidyl-D-myo-inositol => 1-Phosphatidyl-1D-myo-inositol 3-phosphate. ATP + 1-Phosphatidyl-D-myo-inositol <=> ADP + 1-Phosphatidyl-1D-myo-inositol 3-phosphate (R03362, EC 2.7.1.137, 2.7.1.154). Catalysed by phosphatidylinositol 3-kinase: pik3c3 (127411551), 127448304; phosphatidylinositol-4-phosphate 3-kinase: 127416798, pik3c2g (127417417), pik3c2b (127425810), 127427946, 127456523.
* 1-Phosphatidyl-1D-myo-inositol 3-phosphate => 1-Phosphatidyl-D-myo-inositol. 1-Phosphatidyl-1D-myo-inositol 3-phosphate + H2O <=> 1-Phosphatidyl-D-myo-inositol + Orthophosphate (R03363, EC 3.1.3.64, 3.1.3.67). Catalysed by myotubularin: 127413637, mtm1 (127447036); phosphatidylinositol-3,4,5-trisphosphate 3-phosphatase and dual-specificity protein phosphatase PTEN: ptena (127411162), 127423441, ptenb (127427185), 127455076.
* Phosphatidylinositol-3,4,5-trisphosphate => 1-Phosphatidyl-D-myo-inositol 4,5-bisphosphate. Phosphatidylinositol-3,4,5-trisphosphate + H2O <=> 1-Phosphatidyl-D-myo-inositol 4,5-bisphosphate + Orthophosphate (R04513, EC 3.1.3.67). Catalysed by phosphatidylinositol-3,4,5-trisphosphate 3-phosphatase and dual-specificity protein phosphatase PTEN: ptena, 127423441, ptenb, 127455076.
* 1-Phosphatidyl-D-myo-inositol 4,5-bisphosphate => 1-Phosphatidyl-1D-myo-inositol 4-phosphate. 1-Phosphatidyl-D-myo-inositol 4,5-bisphosphate + H2O <=> 1-Phosphatidyl-1D-myo-inositol 4-phosphate + Orthophosphate (R04404, EC 3.1.3.36). Catalysed by inositol polyphosphate 5-phosphatase INPP5B/F: 127412559, 127417683, inpp5b (127452522), 127453874; inositol polyphosphate 5-phosphatase INPP5E: 127420999, 127439976; synaptojanin: 127432399, 127433723.
* 1-Phosphatidyl-1D-myo-inositol 4-phosphate => 1-Phosphatidyl-1D-myo-inositol 3,4-bisphosphate. ATP + 1-Phosphatidyl-1D-myo-inositol 4-phosphate <=> ADP + 1-Phosphatidyl-1D-myo-inositol 3,4-bisphosphate (R05795, EC 2.7.1.154). Catalysed by phosphatidylinositol-4-phosphate 3-kinase: 127416798, pik3c2g, pik3c2b, 127427946, 127456523.
* 1-Phosphatidyl-1D-myo-inositol 3,4-bisphosphate => 1-Phosphatidyl-1D-myo-inositol 3-phosphate. 1-Phosphatidyl-1D-myo-inositol 3,4-bisphosphate + H2O <=> 1-Phosphatidyl-1D-myo-inositol 3-phosphate + Orthophosphate (R07299, EC 3.1.3.66). Catalysed by inositol polyphosphate-4-phosphatase: 127444245, 127445511, 127446613, 127447393, 127448454, 127449222.
* 1-Phosphatidyl-1D-myo-inositol 3-phosphate => 1-Phosphatidyl-1D-myo-inositol 3,5-bisphosphate. ATP + 1-Phosphatidyl-1D-myo-inositol 3-phosphate <=> ADP + 1-Phosphatidyl-1D-myo-inositol 3,5-bisphosphate (R05802, EC 2.7.1.150). Catalysed by 1-phosphatidylinositol-3-phosphate 5-kinase: 127446892, 127448090.
* 1-Phosphatidyl-1D-myo-inositol 3,5-bisphosphate => 1-Phosphatidyl-1D-myo-inositol 5-phosphate. 1-Phosphatidyl-1D-myo-inositol 3,5-bisphosphate + H2O <=> 1-Phosphatidyl-1D-myo-inositol 5-phosphate + Orthophosphate (R10928, EC 3.1.3.95). Catalysed by myotubularin: 127413637, mtm1; myotubularin-related protein 1/2: 127413595, 127427229, mtmr1b (127428833), 127431051, 127439572, 127446963; myotubularin-related protein 3/4: 127414522, 127423130, 127423162, 127423720, 127433147, 127433178; myotubularin-related protein 6/7/8: 127418313, 127419726, mtmr6 (127431479), 127434347, 127438775, 127444122, 127444530.
* 1-Phosphatidyl-1D-myo-inositol 5-phosphate => 1-Phosphatidyl-D-myo-inositol 4,5-bisphosphate. ATP + 1-Phosphatidyl-1D-myo-inositol 5-phosphate <=> ADP + 1-Phosphatidyl-D-myo-inositol 4,5-bisphosphate (R05803, EC 2.7.1.149). Catalysed by 1-phosphatidylinositol-5-phosphate 4-kinase: 127419497, 127420502, pip4k2cb (127426400), 127432109, 127434277, 127441501, pip4k2ab (127441930).
* 1-Phosphatidyl-D-myo-inositol 4,5-bisphosphate => Phosphatidylinositol-3,4,5-trisphosphate. ATP + 1-Phosphatidyl-D-myo-inositol 4,5-bisphosphate <=> ADP + Phosphatidylinositol-3,4,5-trisphosphate (R04545, EC 2.7.1.153). Catalysed by phosphatidylinositol-4,5-bisphosphate 3-kinase catalytic subunit alpha/beta/delta: pik3cd (127419506), 127419549, 127419818, 127420056, 127422253, 127425899, 127428087, 127429484; phosphatidylinositol-4,5-bisphosphate 3-kinase catalytic subunit gamma: si:rp71-17i16.5 (127419711), 127435274, 127436508.
* Phosphatidylinositol-3,4,5-trisphosphate => 1-Phosphatidyl-1D-myo-inositol 3,4-bisphosphate. Phosphatidylinositol-3,4,5-trisphosphate + H2O <=> 1-Phosphatidyl-1D-myo-inositol 3,4-bisphosphate + Orthophosphate (R09827, EC 3.1.3.36, 3.1.3.86). Catalysed by inositol polyphosphate 5-phosphatase INPP5B/F: 127412559, 127417683, inpp5b, 127453874; phosphatidylinositol-3,4,5-trisphosphate 5-phosphatase 1: 127446034, 127449641; phosphatidylinositol-3,4,5-trisphosphate 5-phosphatase 2: 127412866, 127417927, 127421813, 127430054; inositol polyphosphate 5-phosphatase INPP5E: 127420999, 127439976; synaptojanin: 127432399, 127433723.
* 1-Phosphatidyl-1D-myo-inositol 4-phosphate => 1-Phosphatidyl-D-myo-inositol. 1-Phosphatidyl-1D-myo-inositol 4-phosphate + H2O <=> 1-Phosphatidyl-D-myo-inositol + Orthophosphate (R11680, EC 3.1.3.-). Catalysed by phosphatidylinositol 4-phosphatase: inpp5f (127412359), 127414027.
* D-myo-Inositol 1,4,5-trisphosphate => 1D-myo-Inositol 1,4-bisphosphate. D-myo-Inositol 1,4,5-trisphosphate + H2O <=> 1D-myo-Inositol 1,4-bisphosphate + Orthophosphate (R03394, EC 3.1.3.56). Catalysed by inositol polyphosphate 5-phosphatase INPP5A: 127411960, 127414381, 127414692, 127424312; inositol polyphosphate 5-phosphatase INPP5J/K: 127420415, 127422082, 127430108, 127432740, inpp5kb, 127433198, 127433554, 127437236.
* 1D-myo-Inositol 1,4-bisphosphate => myo-Inositol 4-phosphate. 1D-myo-Inositol 1,4-bisphosphate + H2O <=> myo-Inositol 4-phosphate + Orthophosphate (R03393, EC 3.1.3.57). Catalysed by inositol polyphosphate 1-phosphatase: inpp1.
* myo-Inositol 4-phosphate => myo-Inositol. myo-Inositol 4-phosphate + H2O <=> myo-Inositol + Orthophosphate (R01186, EC 3.1.3.25). Catalysed by myo-inositol-1(or 4)-monophosphatase: 127431514, 127434745, impa1, 127442376.
* D-myo-Inositol 1,4,5-trisphosphate => 1D-myo-Inositol 1,4,5,6-tetrakisphosphate. ATP + D-myo-Inositol 1,4,5-trisphosphate <=> ADP + 1D-myo-Inositol 1,4,5,6-tetrakisphosphate (R05800, EC 2.7.1.151). Catalysed by inositol-polyphosphate multikinase: 127411873, 127414416, 127423372, 127426752.
* 1D-myo-Inositol 1,4,5,6-tetrakisphosphate => 1D-myo-Inositol 1,3,4,5,6-pentakisphosphate. ATP + 1D-myo-Inositol 1,4,5,6-tetrakisphosphate <=> ADP + 1D-myo-Inositol 1,3,4,5,6-pentakisphosphate (R05801, EC 2.7.1.151). Catalysed by inositol-polyphosphate multikinase: 127411873, 127414416, 127423372, 127426752.
* 1D-myo-Inositol 1,3,4,5-tetrakisphosphate => D-myo-Inositol 1,4,5-trisphosphate. 1D-myo-Inositol 1,3,4,5-tetrakisphosphate + H2O <=> D-myo-Inositol 1,4,5-trisphosphate + Orthophosphate (R03434, EC 3.1.3.62). Catalysed by multiple inositol-polyphosphate phosphatase / 2,3-bisphosphoglycerate 3-phosphatase: minpp1a (127411163), minpp1b (127427178).
* 1D-myo-Inositol 1,3,4-trisphosphate => 1D-myo-Inositol 1,3,4,5-tetrakisphosphate. ATP + 1D-myo-Inositol 1,3,4-trisphosphate <=> ADP + 1D-myo-Inositol 1,3,4,5-tetrakisphosphate (R03428, EC 2.7.1.159). Catalysed by inositol-1,3,4-trisphosphate 5/6-kinase / inositol-tetrakisphosphate 1-kinase: 127410297, 127411334, 127416482, itpk1b.
* Phytic acid => 1-Diphosinositol pentakisphosphate. ATP + Phytic acid <=> ADP + 1-Diphosinositol pentakisphosphate (R05799, EC 2.7.4.24). Catalysed by inositol-hexakisphosphate/diphosphoinositol-pentakisphosphate 1-kinase: 127414473, ppip5k2 (127432326), ppip5k1b (127435787), 127437180, 127447184.
* 1-Diphosinositol pentakisphosphate => 1D-myo-Inositol 1,5-bis(diphosphate) 2,3,4,6-tetrakisphosphate. ATP + 1-Diphosinositol pentakisphosphate <=> ADP + 1D-myo-Inositol 1,5-bis(diphosphate) 2,3,4,6-tetrakisphosphate (R10548, EC 2.7.4.21). Catalysed by inositol-hexakisphosphate 5-kinase: 127438272, 127438705, 127446146, 127446559, 127448641, 127449141.
* Phytic acid => 5-PP-InsP5. ATP + Phytic acid <=> ADP + 5-PP-InsP5 (R09087, EC 2.7.4.21). Catalysed by inositol-hexakisphosphate 5-kinase: 127438272, 127438705, 127446146, 127446559, 127448641, 127449141.
* 5-PP-InsP5 => 1D-myo-Inositol 1,5-bis(diphosphate) 2,3,4,6-tetrakisphosphate. ATP + 5-PP-InsP5 <=> ADP + 1D-myo-Inositol 1,5-bis(diphosphate) 2,3,4,6-tetrakisphosphate (R08964, EC 2.7.4.24). Catalysed by inositol-hexakisphosphate/diphosphoinositol-pentakisphosphate 1-kinase: 127414473, ppip5k2, ppip5k1b, 127437180, 127447184.
* D-myo-Inositol 1,3-bisphosphate => Inositol 1-phosphate. D-myo-Inositol 1,3-bisphosphate + H2O <=> Inositol 1-phosphate + Orthophosphate (R03330, EC 3.1.3.64). Catalysed by myotubularin: 127413637, mtm1.
* 1D-myo-Inositol 3,4,5,6-tetrakisphosphate <=> 1D-myo-Inositol 1,3,4,5,6-pentakisphosphate. ATP + 1D-myo-Inositol 3,4,5,6-tetrakisphosphate <=> ADP + 1D-myo-Inositol 1,3,4,5,6-pentakisphosphate (R03479, EC 2.7.1.134). Catalysed by inositol-1,3,4-trisphosphate 5/6-kinase / inositol-tetrakisphosphate 1-kinase: 127410297, 127411334, 127416482, itpk1b.

## Modules complete in this genome
* Inositol phosphate metabolism, PI=> PIP2 => Ins(1,4,5)P3 => Ins(1,3,4,5)P4 (M00130)
* Inositol phosphate metabolism, Ins(1,3,4,5)P4 => Ins(1,3,4)P3 => myo-inositol (M00131)
* Inositol phosphate metabolism, Ins(1,3,4)P3 => phytate (M00132)
